Organism: Arabidopsis lyrata
Source: PlantRegMap
Method: promoter motif matches that lie in conserved elements or pass the FunTFBS conservation filter

Targets with a functional binding site (FunTFBS) (93):
314177, 314969, 316359, 316902, 317559, 321210, 323016, 323036, 324546, 328280, 340580, 342640, 471046, 471743, 472493, 472503, 474246, 475074, 476362, 476509, 476910, 477911, 477912, 478019, 478250,
478719, 478776, 478777, 479052, 479245, 479762, 482208, 482367, 482399, 482458, 482568, 483109, 484214, 486614, 487116, 487142, 487915, 487916, 488611, 489123, 489952, 490641, 492066, 492241, 492374,
493016, 493141, 494013, 494187, 495358, 495374, 495779, 496724, 497165, 889656, 896262, 903801, 905424, 906645, 913663, 919361, 919991, 920497, 921778, 923194, 924054, 924303, 924778, 925037, 927703,
927967, 929350, 930737, 936205, 936424, 936538, 938876, 938978, 939797, 939798, 942990, 943075, 946346, 947229, 949048, 951243, 951503, 951840

Targets with a motif in a conserved element (172):
923933, 490525, 335514, 475599, 951554, 494576, 491623, 491520, 315497, 892834, 489643, 925508, 494278, 317478, 892269, 494472, 482457, 949445, 913877, 926637, 932740, 348782, 910343, 495420, 475954,
936142, 479022, 481501, 493865, 907854, 491097, 489614, 934793, 917292, 478627, 477431, 915831, 920122, 494196, 485676, 490292, 925535, 491498, 488300, 926409, 474494, 928995, 335316, 484766, 938669,
932970, 345894, 925548, 912415, 318360, 489795, 477757, 494098, 892570, 496027, 471010, 484160, 490862, 491396, 489740, 949285, 475597, 942551, 906729, 342166, 478831, 910344, 941515, 950843, 475678,
478125, 345050, 949927, 477698, 475566, 478178, 484787, 475605, 357417, 477177, 944342, 926871, 478332, 319343, 927099, 473414, 472387, 492906, 470771, 317521, 919454, 951058, 923618, 485799, 494701,
492401, 493200, 491149, 315554, 493104, 491899, 915255, 334100, 495656, 487960, 480266, 480640, 951308, 348635, 932342, 951469, 312395, 484728, 901732, 926410, 475952, 487791, 950187, 487345, 482813,
944105, 496603, 483746, 486400, 484289, 483050, 491535, 478089, 484963, 920337, 947766, 947621, 325150, 948887, 485075, 935472, 472678, 929239, 353057, 489650, 319814, 484185, 897842, 349820, 493105,
493778, 480112, 477918, 332090, 472551, 478161, 475906, 316028, 472486, 929612, 473685, 321364, 926401, 940712, 941940, 893569, 936236, 481234, 473061, 315563, 897878, 482574

Regulon: 474883 targets
